Biotin biosynthesis in Haematobacter genomosp. 1

Class: Cofactor biosynthesis. Proteins placed by automatic annotation (unreviewed entries).

Sub-pathway: biotin from 7,8-diaminononanoate
Step 2 of 2: biotin synthase (EC 2.8.1.6). Genes: bioB (CDV49_11010, A0A212ABC2)
  (4R,5S)-dethiobiotin + (sulfur carrier)-SH + 2 reduced [2Fe-2S]-[ferredoxin] + 2 S-adenosyl-L-methionine = (sulfur carrier)-H + biotin + 2 5'-deoxyadenosine + 2 L-methionine + 2 oxidized [2Fe-2S]-[ferredoxin] [RHEA:22060]
